CTP biosynthesis via de novo pathway in Corchorus capsularis

Class: Pyrimidine metabolism. Proteins placed by automatic annotation (unreviewed entries).

Sub-pathway: CTP from UDP
Step 2 of 2: CTP synthase (glutamine hydrolyzing) (EC 6.3.4.2). Genes: CCACVL1_22160 (A0A1R3H0V0), CCACVL1_19758 (A0A1R3HF95), CCACVL1_10621 (A0A1R3IQG5), CCACVL1_10620 (A0A1R3IQI3)
  UTP + L-glutamine + ATP + H2O = CTP + L-glutamate + ADP + phosphate + 2 H(+) [RHEA:26426]

Not placed at a step:
Other members. Genes: CCACVL1_26008 (A0A1R3GGA3), CCACVL1_12103 (A0A1R3IHE3), CCACVL1_04790 (A0A1R3JPI5)
